# Bifidobacterium breve NRBB11

Carbohydrate-active enzymes of this genome, by CAZy family (locus or protein name [GenBank protein]).
Taxonomy ID: 1685
Lineage: cellular organisms; Bacteria; Bacillati; Actinomycetota; Actinomycetes; Bifidobacteriales; Bifidobacteriaceae; Bifidobacterium
Glycoside Hydrolases (GH) in 40 proteins; GlycosylTransferases (GT) in 15 proteins; Carbohydrate Esterases (CE) in 2 proteins; Carbohydrate-Binding Modules (CBM) in 7 proteins

GH1
  NRBB11_1679 [AUD75398.1]
  NRBB11_0487 [AUD74232.1]
GH2
  NRBB11_1717 [AUD75436.1]
  NRBB11_1560 [AUD75280.1]
  NRBB11_0010 [AUD73772.1]
GH3
  NRBB11_0712 [AUD74454.1]
  NRBB11_1950 [AUD75660.1]
  NRBB11_1449 [AUD75170.1]
  NRBB11_1946 [AUD75656.1]
GH5
  NRBB11_1445 [AUD75167.1]
GH13
  NRBB11_0029 (fragment) [AUD73788.1]
  NRBB11_0030 (fragment) [AUD73789.1]
  NRBB11_1479 (fragment) [AUD75200.1]
  NRBB11_0031 (fragment) [AUD73790.1]
  NRBB11_0537 [AUD74282.1]
  NRBB11_0132 (fragment) [AUD73887.1]
  NRBB11_0126 [AUD73881.1]
  NRBB11_1901 [AUD75613.1]
GH13+CBM25+CBM41+CBM41+CBM48+GH13
  NRBB11_0138 [AUD73893.1]
GH23
  NRBB11_1537 [AUD75258.1]
GH31
  NRBB11_0026 [AUD73785.1]
GH32
  NRBB11_1344 [AUD75072.1]
  NRBB11_0024 [AUD73783.1]
GH36
  NRBB11_1906 [AUD75618.1]
GH38
  NRBB11_1171 [AUD74903.1]
  NRBB11_1170 [AUD74902.1]
GH42
  NRBB11_0507 [AUD74252.1]
  NRBB11_0381 [AUD74129.1]
GH43
  NRBB11_1855 [AUD75571.1]
GH53+CBM61
  NRBB11_0383 [AUD74131.1]
GH65
  NRBB11_1720 [AUD75439.1]
GH95
  NRBB11_1314 [AUD75044.1]
GH125
  NRBB11_1163 [AUD74895.1]
GH127
  NRBB11_0238 (fragment) [AUD73990.1]
GH129
  NRBB11_0925 [AUD74663.1]
GH172
  NRBB11_0039 [AUD73797.1]
GH176
  NRBB11_1804 [AUD75522.1]
GH184
  NRBB11_0859 [AUD74598.1]
GT2
  NRBB11_0612 [AUD74355.1]
  NRBB11_1841 [AUD75558.1]
  NRBB11_1937 [AUD75648.1]
  NRBB11_0225 [AUD73977.1]
  NRBB11_1517 [AUD75238.1]
  NRBB11_1828 [AUD75545.1]
GT4
  NRBB11_0394 [AUD74141.1]
  NRBB11_0395 [AUD74142.1]
  NRBB11_0927 [AUD74665.1]
  NRBB11_0053 [AUD73811.1]
GT35
  NRBB11_0825 (fragment) [AUD74565.1]
  NRBB11_0073 [AUD73830.1]
GT119
  NRBB11_1284 [AUD75014.1]
  NRBB11_0083 [AUD73840.1]
GTnc
  NRBB11_0732 [AUD74474.1]
CE9
  NRBB11_0826 [AUD74566.1]
  NRBB11_1272 [AUD75002.1]
CBM48+GH13
  NRBB11_0739 [AUD74481.1]
  NRBB11_0756 [AUD74498.1]
CBM50
  NRBB11_1296 [AUD75026.1]